Organism: Brachypodium distachyon
Source: PlantRegMap
Method: promoter scan with the factor's binding motif, no further support

Genes with the motif in their promoter (507):
Bradi1g00266 Bradi1g00284 Bradi1g00910 Bradi1g01930 Bradi1g02370 Bradi1g02380 Bradi1g02480 Bradi1g02560 Bradi1g02697 Bradi1g04500 Bradi1g04590 Bradi1g05380 Bradi1g05430 Bradi1g05520 Bradi1g06490 Bradi1g06500 Bradi1g06851 Bradi1g06861 Bradi1g07001 Bradi1g07133 Bradi1g07562 Bradi1g07810 Bradi1g08872 Bradi1g09440 Bradi1g10850
Bradi1g11027 Bradi1g11380 Bradi1g11650 Bradi1g12117 Bradi1g12270 Bradi1g12280 Bradi1g12540 Bradi1g13600 Bradi1g14093 Bradi1g14480 Bradi1g14486 Bradi1g14770 Bradi1g15350 Bradi1g18100 Bradi1g18695 Bradi1g18975 Bradi1g19750 Bradi1g19790 Bradi1g22187 Bradi1g23710 Bradi1g24620 Bradi1g24760 Bradi1g25430 Bradi1g25577 Bradi1g26000
Bradi1g26030 Bradi1g26046 Bradi1g26485 Bradi1g27750 Bradi1g28447 Bradi1g28520 Bradi1g29457 Bradi1g30140 Bradi1g30160 Bradi1g30317 Bradi1g30383 Bradi1g30527 Bradi1g31486 Bradi1g32140 Bradi1g32180 Bradi1g32785 Bradi1g33012 Bradi1g33507 Bradi1g33508 Bradi1g36310 Bradi1g36450 Bradi1g36525 Bradi1g36566 Bradi1g37828 Bradi1g37911
Bradi1g38100 Bradi1g38837 Bradi1g39924 Bradi1g40688 Bradi1g41770 Bradi1g41814 Bradi1g41975 Bradi1g42312 Bradi1g42530 Bradi1g42580 Bradi1g42990 Bradi1g43830 Bradi1g44147 Bradi1g44290 Bradi1g44415 Bradi1g44510 Bradi1g45460 Bradi1g45530 Bradi1g46796 Bradi1g48305 Bradi1g48824 Bradi1g48826 Bradi1g49831 Bradi1g50897 Bradi1g51747
Bradi1g51830 Bradi1g52310 Bradi1g52450 Bradi1g52643 Bradi1g53040 Bradi1g53690 Bradi1g53720 Bradi1g53890 Bradi1g53930 Bradi1g54741 Bradi1g54760 Bradi1g56069 Bradi1g56663 Bradi1g56910 Bradi1g57030 Bradi1g57235 Bradi1g57930 Bradi1g58762 Bradi1g58864 Bradi1g59380 Bradi1g59390 Bradi1g60397 Bradi1g60563 Bradi1g61750 Bradi1g63160
Bradi1g63290 Bradi1g64780 Bradi1g66090 Bradi1g66270 Bradi1g67060 Bradi1g67280 Bradi1g67620 Bradi1g68472 Bradi1g69140 Bradi1g69463 Bradi1g69930 Bradi1g69940 Bradi1g70012 Bradi1g70017 Bradi1g71350 Bradi1g72196 Bradi1g73003 Bradi1g73883 Bradi1g73970 Bradi1g74862 Bradi1g75780 Bradi1g75930 Bradi1g76600 Bradi1g76630 Bradi1g77047
Bradi1g77120 Bradi1g77270 Bradi1g78714 Bradi1g78772 Bradi1g78775 Bradi1g78790 Bradi2g00850 Bradi2g01370 Bradi2g01770 Bradi2g01781 Bradi2g02550 Bradi2g02810 Bradi2g03670 Bradi2g04447 Bradi2g04530 Bradi2g05390 Bradi2g07865 Bradi2g08220 Bradi2g08585 Bradi2g08657 Bradi2g08780 Bradi2g09202 Bradi2g09211 Bradi2g09370 Bradi2g10290
Bradi2g10915 Bradi2g11055 Bradi2g11730 Bradi2g12150 Bradi2g12280 Bradi2g12290 Bradi2g12323 Bradi2g13193 Bradi2g13293 Bradi2g13360 Bradi2g13560 Bradi2g13635 Bradi2g13670 Bradi2g14860 Bradi2g15690 Bradi2g17660 Bradi2g17868 Bradi2g19280 Bradi2g19297 Bradi2g19338 Bradi2g20320 Bradi2g20740 Bradi2g22725 Bradi2g22940 Bradi2g23750
Bradi2g25500 Bradi2g25760 Bradi2g26330 Bradi2g26576 Bradi2g27075 Bradi2g28150 Bradi2g28421 Bradi2g30475 Bradi2g33037 Bradi2g33136 Bradi2g33250 Bradi2g34490 Bradi2g34620 Bradi2g34760 Bradi2g35015 Bradi2g36080 Bradi2g36090 Bradi2g36750 Bradi2g38070 Bradi2g38275 Bradi2g38440 Bradi2g38470 Bradi2g38850 Bradi2g39370 Bradi2g39900
Bradi2g40022 Bradi2g40677 Bradi2g40990 Bradi2g42490 Bradi2g42806 Bradi2g43280 Bradi2g43617 Bradi2g44030 Bradi2g44140 Bradi2g44217 Bradi2g45086 Bradi2g45950 Bradi2g46089 Bradi2g46190 Bradi2g46220 Bradi2g47330 Bradi2g47970 Bradi2g49257 Bradi2g49980 Bradi2g51123 Bradi2g51586 Bradi2g51777 Bradi2g52356 Bradi2g53082 Bradi2g54036
Bradi2g54395 Bradi2g54760 Bradi2g55185 Bradi2g55650 Bradi2g55870 Bradi2g56932 Bradi2g57310 Bradi2g57945 Bradi2g58016 Bradi2g58040 Bradi2g58430 Bradi2g60760 Bradi2g60850 Bradi2g61550 Bradi2g61950 Bradi2g62250 Bradi2g62480 Bradi3g00500 Bradi3g01240 Bradi3g01630 Bradi3g03236 Bradi3g04754 Bradi3g05140 Bradi3g05280 Bradi3g05800
Bradi3g05935 Bradi3g06230 Bradi3g08190 Bradi3g09017 Bradi3g09730 Bradi3g09940 Bradi3g10000 Bradi3g12702 Bradi3g13675 Bradi3g13770 Bradi3g14057 Bradi3g14430 Bradi3g14530 Bradi3g15010 Bradi3g15872 Bradi3g17130 Bradi3g17971 Bradi3g18637 Bradi3g18652 Bradi3g18930 Bradi3g19722 Bradi3g19810 Bradi3g20430 Bradi3g20858 Bradi3g20860
Bradi3g21060 Bradi3g22050 Bradi3g22330 Bradi3g22860 Bradi3g23310 Bradi3g23320 Bradi3g23363 Bradi3g23373 Bradi3g24730 Bradi3g26147 Bradi3g26275 Bradi3g27027 Bradi3g27360 Bradi3g29890 Bradi3g30090 Bradi3g30154 Bradi3g30990 Bradi3g33150 Bradi3g33440 Bradi3g33480 Bradi3g33485 Bradi3g34010 Bradi3g34945 Bradi3g35253 Bradi3g35700
Bradi3g36610 Bradi3g36710 Bradi3g36860 Bradi3g36940 Bradi3g37030 Bradi3g37152 Bradi3g37450 Bradi3g37910 Bradi3g38797 Bradi3g38840 Bradi3g40035 Bradi3g40050 Bradi3g40733 Bradi3g41480 Bradi3g41817 Bradi3g41920 Bradi3g44167 Bradi3g44175 Bradi3g44635 Bradi3g44940 Bradi3g45720 Bradi3g45785 Bradi3g46320 Bradi3g46747 Bradi3g47840
Bradi3g48010 Bradi3g48573 Bradi3g50397 Bradi3g50530 Bradi3g52951 Bradi3g55190 Bradi3g55740 Bradi3g56132 Bradi3g56190 Bradi3g56370 Bradi3g56540 Bradi3g56569 Bradi3g56710 Bradi3g56720 Bradi3g56877 Bradi3g57600 Bradi3g57750 Bradi3g58580 Bradi3g59141 Bradi3g60550 Bradi3g60830 Bradi4g00730 Bradi4g00892 Bradi4g00980 Bradi4g01980
Bradi4g02100 Bradi4g02760 Bradi4g02830 Bradi4g03299 Bradi4g03560 Bradi4g03805 Bradi4g03897 Bradi4g04300 Bradi4g05246 Bradi4g06534 Bradi4g06650 Bradi4g06655 Bradi4g07003 Bradi4g07267 Bradi4g08640 Bradi4g08660 Bradi4g09013 Bradi4g09380 Bradi4g09417 Bradi4g09690 Bradi4g10241 Bradi4g10300 Bradi4g11320 Bradi4g12140 Bradi4g12222
Bradi4g12360 Bradi4g12800 Bradi4g13207 Bradi4g13970 Bradi4g14010 Bradi4g14040 Bradi4g14881 Bradi4g14980 Bradi4g15375 Bradi4g15380 Bradi4g16023 Bradi4g16678 Bradi4g18280 Bradi4g18915 Bradi4g19060 Bradi4g19540 Bradi4g19600 Bradi4g22180 Bradi4g22620 Bradi4g22690 Bradi4g22946 Bradi4g23152 Bradi4g23193 Bradi4g23800 Bradi4g25136
Bradi4g25188 Bradi4g25309 Bradi4g25590 Bradi4g27327 Bradi4g27417 Bradi4g27622 Bradi4g28120 Bradi4g29487 Bradi4g30745 Bradi4g30810 Bradi4g31166 Bradi4g31710 Bradi4g32380 Bradi4g32548 Bradi4g32698 Bradi4g33190 Bradi4g33425 Bradi4g33990 Bradi4g34840 Bradi4g35540 Bradi4g35820 Bradi4g38830 Bradi4g39526 Bradi4g39630 Bradi4g39960
Bradi4g40340 Bradi4g40780 Bradi4g40785 Bradi4g42626 Bradi4g42727 Bradi4g43341 Bradi4g44400 Bradi4g44454 Bradi4g44621 Bradi4g45030 Bradi4g45390 Bradi5g01340 Bradi5g01924 Bradi5g02165 Bradi5g02560 Bradi5g03010 Bradi5g03644 Bradi5g03646 Bradi5g03816 Bradi5g08190 Bradi5g08330 Bradi5g08376 Bradi5g08680 Bradi5g09115 Bradi5g09757
Bradi5g10342 Bradi5g11830 Bradi5g11870 Bradi5g12255 Bradi5g12775 Bradi5g12820 Bradi5g13560 Bradi5g13660 Bradi5g14360 Bradi5g15930 Bradi5g16390 Bradi5g16845 Bradi5g18340 Bradi5g18500 Bradi5g19110 Bradi5g20113 Bradi5g20742 Bradi5g21090 Bradi5g21242 Bradi5g21937 Bradi5g22700 Bradi5g23020 Bradi5g23400 Bradi5g23651 Bradi5g24290
Bradi5g24300 Bradi5g24750 Bradi5g25667 Bradi5g26420 Bradi5g26837 Bradi5g27550 Bradi5g27617

Regulon: Bradi3g00550 targets
